Organism: Zavarzinia compransoris. Proteins placed by automatic annotation (unreviewed entries).

Sub-pathway: L-homocysteine from O-succinyl-L-homoserine
Step 1 of 1. Genes: metZ (DKG75_08975, A0A317E4V5)
  O-succinyl-L-homoserine + hydrogen sulfide = L-homocysteine + succinate [RHEA:27826]

Sub-pathway: L-homoserine from L-aspartate
Step 1 of 3: aspartate kinase (EC 2.7.2.4). Genes: DKG75_10585 (A0A317E7X0)
  L-aspartate + ATP = 4-phospho-L-aspartate + ADP [RHEA:23776]
Step 2 of 3: aspartate-semialdehyde dehydrogenase (EC 1.2.1.11). Genes: asd (DKG75_08315, A0A317E9G4)
  L-aspartate 4-semialdehyde + phosphate + NADP(+) = 4-phospho-L-aspartate + NADPH + H(+) [RHEA:24284]

Sub-pathway: L-methionine from L-homocysteine (MetE route)
Step 1 of 1: 5-methyltetrahydropteroyltriglutamate--homocysteine S-methyltransferase (EC 2.1.1.14). Genes: metE (DKG75_19935, A0A317DV07)
  5-methyltetrahydropteroyltri-L-glutamate + L-homocysteine = tetrahydropteroyltri-L-glutamate + L-methionine [RHEA:21196]

Sub-pathway: L-methionine from L-homocysteine (MetH route)
Step 1 of 1: methionine synthase (EC 2.1.1.13). Genes: metH (DKG75_10905, A0A317E0K9)
  (6S)-5-methyl-5,6,7,8-tetrahydrofolate + L-homocysteine = (6S)-5,6,7,8-tetrahydrofolate + L-methionine [RHEA:11172]

Sub-pathway: O-acetyl-L-homoserine from L-homoserine
Step 1 of 1: homoserine O-acetyltransferase (EC 2.3.1.31). Genes: metAA (DKG75_08775, A0A317E4Z3)
  L-homoserine + acetyl-CoA = O-acetyl-L-homoserine + CoA [RHEA:13701]

Not placed at a step:
Other members. Genes: DKG75_01385 (A0A317E948)

Pathway: L-methionine biosynthesis via de novo pathway (amino-acid biosynthesis) in Zavarzinia compransoris.
